Organism: Janibacter indicus YFY001, genome GCF_001889125.1 (Actinomycetota); 2 of 3 orthologous groups of one pathway present.

- LipA, Lipoate synthase (COG0320; EC 2.8.1.8): ASJ30_RS06445 (WP_072624377.1, 351 aa)
- LipB, Lipoate-protein ligase B (COG0321; EC 2.3.1.181): ASJ30_RS06450 (WP_072624378.1, 226 aa)
Not found in this genome: LplA (COG0095)

Pathway or system: Lipoate biosynthesis.
